Organism: Rosistilla carotiformis. Proteins placed by automatic annotation (unreviewed entries).

Sub-pathway: L-leucine from 3-methyl-2-oxobutanoate
Step 1 of 4: 2-isopropylmalate synthase (EC 2.3.3.13). Genes: leuA_1 (Poly24_04040, A0A518JMK9)
  3-methyl-2-oxobutanoate + acetyl-CoA + H2O = (2S)-2-isopropylmalate + CoA + H(+) [RHEA:21524]
Step 2 of 4: 3-isopropylmalate dehydratase (EC 4.2.1.33). Genes: leuC1 (Poly24_46560, A0A518JZE5), leuD (Poly24_46570, A0A518JZF2)
  (2R,3S)-3-isopropylmalate = (2S)-2-isopropylmalate [RHEA:32287]
Step 3 of 4: 3-isopropylmalate dehydrogenase (EC 1.1.1.85). Genes: leuB (Poly24_37940, A0A518JX10)
  (2R,3S)-3-isopropylmalate + NAD(+) = 4-methyl-2-oxopentanoate + CO2 + NADH [RHEA:32271]
Step 4 of 4: branched-chain-amino-acid transaminase (EC 2.6.1.42). Genes: ilvE_1 (Poly24_30380, A0A518JUV4)
  L-valine + 2-oxoglutarate = 3-methyl-2-oxobutanoate + L-glutamate [RHEA:24813]
  L-leucine + 2-oxoglutarate = 4-methyl-2-oxopentanoate + L-glutamate [RHEA:18321]
  L-isoleucine + 2-oxoglutarate = (S)-3-methyl-2-oxopentanoate + L-glutamate [RHEA:24801]

Pathway: L-leucine biosynthesis (amino-acid biosynthesis) in Rosistilla carotiformis.
